Tyrosine metabolism in Mycobacterium liflandii (strain 128FXT)
Subsystem of Path2Models BMID000000142098, a genome-scale metabolic model of Mycobacterium liflandii (strain 128FXT). It holds 20 reactions and 14 genes.
The model assigns no subsystems; reactions are grouped by the KEGG pathway of their KEGG reaction, so a group may be only a fragment of its pathway. Arrows are two-way because the pipeline did not curate directions.

1. Succinate-semialdehyde:NADP+ oxidoreductase, EC 1.2.1.16, 1.2.1.79
   2 H(+) + succinate(2-) + NADPH ⇌ 4-oxobutanoate + H2O + NADP(+)  (intracellular)
   Genes: MULP_00490 or MULP_02296

2. Succinate-semialdehyde:NAD+ oxidoreductase, EC 1.2.1.16, 1.2.1.24
   2 H(+) + NADH(2-) + succinate(2-) ⇌ 4-oxobutanoate + H2O + NAD(+)  (intracellular)
   Genes: MULP_00490 or MULP_02296

3. 3,4-dihydroxyphenylethyleneglycol:NAD+ oxidoreductase, EC 1.1.1.1
   3,4-dihydroxyphenylethyleneglycol + NAD(+) ⇌ H(+) + NADH(2-) + 3,4-dihydroxymandelaldehyde  (intracellular)
   Genes: MULP_00112 or MULP_02492 or MULP_04274 or MULP_05152 or MULP_05179

4. 4-[(1R)-2-Amino-1-hydroxyethyl]-1,2-benzenediol:oxygen oxidoreductase(deaminating)(flavin-containing), EC 1.4.3.4
   H(+) + H2O + dioxygen + noradrenaline ⇌ H(+) + NH4(+) + 3,4-dihydroxymandelaldehyde + hydrogen peroxide  (intracellular)
   Genes: MULP_01560 or MULP_03628

5. 4-[(1R)-1-Hydroxy-2-(methylamino)ethyl]-1,2-benzenediol:oxygen oxidoreductase(deaminating)(flavin-containing), EC 1.4.3.4
   H2O + R-adrenaline + dioxygen ⇌ 3,4-dihydroxymandelaldehyde + hydrogen peroxide + methylammonium  (intracellular)
   Genes: MULP_01560 or MULP_03628

6. L-Metanephrine:oxygen oxidoreductase (deaminating) (flavin-containing), EC 1.4.3.4
   H(+) + H2O + dioxygen + Metanephrine ⇌ H(+) + 3-methoxy-4-hydroxyphenylglycolaldehyde + hydrogen peroxide + methylammonium  (intracellular)
   Genes: MULP_01560 or MULP_03628

7. L-Normetanephrine:oxygen oxidoreductase (deaminating) (copper-containing), EC 1.4.3.4
   H2O + dioxygen + L-Normetanephrine ⇌ NH4(+) + 3-methoxy-4-hydroxyphenylglycolaldehyde + hydrogen peroxide  (intracellular)
   Genes: MULP_01560 or MULP_03628

8. 4-(2-Aminoethyl)-1,2-benzenediol:oxygen oxidoreductase(deaminating)(flavin-containing), EC 1.4.3.21, 1.4.3.4, 1.4.3.6, 1.4.9.2
   H2O + dopamine + dioxygen ⇌ 3,4-dihydroxyphenylacetaldehyde + NH4(+) + hydrogen peroxide  (intracellular)
   Genes: MULP_01560 or MULP_03628

9. 3-Methoxytyramine:oxygen oxidoreductase (deaminating) (copper-containing), EC 1.4.3.4
   H2O + 3-methoxytyramine + dioxygen ⇌ NH4(+) + hydrogen peroxide + (4-hydroxy-3-methoxyphenyl)acetaldehyde  (intracellular)
   Genes: MULP_01560 or MULP_03628

10. Tyramine:oxygen oxidoreductase(deaminating)(flavin-containing), EC 1.4.3.21, 1.4.3.22, 1.4.3.4, 1.4.3.6, 1.4.9.2
   H2O + dioxygen + tyramine ⇌ NH4(+) + hydrogen peroxide + (4-hydroxyphenyl)acetaldehyde  (intracellular)
   Genes: MULP_01560 or MULP_03628

11. L-Tyrosine:oxygen oxidoreductase (deaminating), EC 1.4.3.2
   H(+) + H2O + dioxygen + L-tyrosine zwitterion ⇌ H(+) + NH4(+) + 3-(4-hydroxyphenyl)pyruvate + hydrogen peroxide  (intracellular)
   Genes: MULP_03225 or MULP_03541 or MULP_05600

12. L-tyrosine:2-oxoglutarate aminotransferase, EC 2.6.1.1, 2.6.1.5, 2.6.1.57, 2.6.1.9
   2-oxoglutarate + L-tyrosine zwitterion ⇌ 3-(4-hydroxyphenyl)pyruvate + L-glutamate  (intracellular)
   Genes: MULP_03225 or MULP_03541 or MULP_05600

13. L-tyrosine:pyruvate aminotransferase, EC 2.6.1.58
   pyruvate + L-tyrosine zwitterion ⇌ 3-(4-hydroxyphenyl)pyruvate + L-alanine zwitterion  (intracellular)
   Genes: MULP_03225 or MULP_03541 or MULP_05600

14. S-Adenosyl-L-methionine:catechol O-methyltransferase, EC 2.1.1.6
   2 H(+) + S-adenosyl-L-homocysteine + L-Normetanephrine ⇌ H(+) + S-adenosyl-L-methionine + noradrenaline  (intracellular)
   Genes: MULP_03106

15. S-Adenosyl-L-methionine:catechol O-methyltransferase, EC 2.1.1.6
   2 H(+) + S-adenosyl-L-homocysteine + Metanephrine ⇌ H(+) + S-adenosyl-L-methionine + R-adrenaline  (intracellular)
   Genes: MULP_03106

16. S-Adenosyl-L-methionine:catechol O-methyltransferase, EC 2.1.1.6
   2 H(+) + S-adenosyl-L-homocysteine + vanillylmandelate ⇌ H(+) + S-adenosyl-L-methionine + 3,4-dihydroxymandelate  (intracellular)
   Genes: MULP_03106

17. S-Adenosyl-L-methionine:catechol O-methyltransferase, EC 2.1.1.6
   H(+) + S-adenosyl-L-homocysteine + 3-methoxy-4-hydroxyphenylglycol ⇌ S-adenosyl-L-methionine + 3,4-dihydroxyphenylethyleneglycol  (intracellular)
   Genes: MULP_03106

18. S-Adenosyl-L-methionine:catechol O-methyltransferase, EC 2.1.1.6
   H(+) + S-adenosyl-L-homocysteine + homovanillate ⇌ S-adenosyl-L-methionine + (3,4-dihydroxyphenyl)acetate  (intracellular)
   Genes: MULP_03106

19. S-Adenosyl-L-methionine:catechol O-methyltransferase, EC 2.1.1.6
   H(+) + S-adenosyl-L-homocysteine + 3-methoxytyramine ⇌ S-adenosyl-L-methionine + dopamine  (intracellular)
   Genes: MULP_03106

20. Homogentisate:oxygen 1,2-oxidoreductase (decyclizing), EC 1.13.11.5
   H(+) + 4-maleylacetoacetate ⇌ homogentisate + dioxygen  (intracellular)
   Genes: MULP_01610

Genes: MULP_00490, MULP_02296, MULP_01560, MULP_03628, MULP_03106, MULP_00112, MULP_02492, MULP_04274, MULP_05152, MULP_05179, MULP_01610, MULP_03225, MULP_03541, MULP_05600